Ether lipid biosynthesis in Cotesia congregata

Class: Glycerolipid metabolism. Proteins placed by automatic annotation (unreviewed entries).

Member: alkylglycerone-phosphate synthase (EC 2.5.1.26). Genes: HICCMSTLAB_LOCUS4861 (A0A8J2H9C1)
  a long chain fatty alcohol + a 1-acylglycerone 3-phosphate = a 1-O-alkylglycerone 3-phosphate + a long-chain fatty acid + H(+) [RHEA:36171]
